# RNA biosynthesis > DNA-dependent RNA polymerase complexes > RNA polymerase I complex > subunit NRPA5

Organism: Zea mays
Source: MapMan bin assignment (MapMan store resource 537)

Genes assigned to this bin (2):
- LOC100193880 (DNA-directed RNA polymerases II and IV subunit 5A)
- LOC100273250 (uncharacterized LOC100273250)

Identifier: 15.1.1.4
Parent bin: RNA biosynthesis > DNA-dependent RNA polymerase complexes > RNA polymerase I complex
